Organism: Aspergillus saccharolyticus JOP 1030-1. Proteins placed by automatic annotation (unreviewed entries).

Member: gluconokinase (EC 2.7.1.12). Genes: BP01DRAFT_304093 (A0A319A3V8)
  D-gluconate + ATP = 6-phospho-D-gluconate + ADP + H(+) [RHEA:19433]

Pathway: D-gluconate degradation (carbohydrate acid metabolism) in Aspergillus saccharolyticus JOP 1030-1.
